Protoporphyrin-IX biosynthesis in Phycicoccus elongatus Lp2

Class: Porphyrin-containing compound metabolism. Proteins placed by automatic annotation (unreviewed entries).

Sub-pathway: 5-aminolevulinate from L-glutamyl-tRNA(Glu)
Step 1 of 2: glutamyl-tRNA reductase (EC 1.2.1.70). Genes: hemA (BN10_240006, N0DYL9)
  (S)-4-amino-5-oxopentanoate + tRNA(Glu) + NADP(+) = L-glutamyl-tRNA(Glu) + NADPH + H(+) [RHEA:12344]

Sub-pathway: coproporphyrinogen-III from 5-aminolevulinate
Step 1 of 4: porphobilinogen synthase (EC 4.2.1.24). Genes: hemB (BN10_240003, N0E1H2)
  2 5-aminolevulinate = porphobilinogen + 2 H2O + H(+) [RHEA:24064]
Step 4 of 4: uroporphyrinogen decarboxylase (EC 4.1.1.37). Genes: hemE (BN10_810010, N0E2N5)
  uroporphyrinogen III + 4 H(+) = coproporphyrinogen III + 4 CO2 [RHEA:19865]
